KBase model GCF_001686985.1: Glyoxylate and dicarboxylate metabolism
Organism: Mesorhizobium amorphae CCNWGS0123
20 reactions and 40 genes.
The model file names no subsystems; reactions are grouped by the subsystem or pathway that their identifiers have in BiGG, VMH, KEGG or MetaCyc, so a group may be only a fragment of its pathway.

reaction | equation | compartment | EC | gene rule | PMID
rxn02168_c0: (3R)-3-Hydroxybutanoyl-CoA hydro-lyase | (R)-3-Hydroxybutanoyl-CoA <-> H2O + Crotonyl-CoA | cytosol | 4.2.1.55 | A6B35_RS25715 and A6B35_RS25595 and A6B35_RS28120 | -
rxn01280_c0: (R)-Glycerate:NAD+ oxidoreductase | NAD + Glycerate <-> NADH + H+ + Tartronate semialdehyde | cytosol | 1.1.1.60 | A6B35_RS24270 and A6B35_RS19015 and A6B35_RS20005 | -
rxn01015_c0: hydroxypyruvate aldose-ketose-isomerase | Hydroxypyruvate <-> Tartronate semialdehyde | cytosol | 5.3.1.22 | A6B35_RS20010 and A6B35_RS26470 | -
rxn01281_c0: (R)-Glycerate:NADP+ oxidoreductase | NADP + Glycerate <-> NADPH + H+ + Tartronate semialdehyde | cytosol | 1.1.1.60 | A6B35_RS24270 and A6B35_RS19015 and A6B35_RS20005 | -
rxn00336_c0: isocitrate glyoxylate-lyase (succinate-forming) | Isocitrate <-> Succinate + Glyoxalate | cytosol | 4.1.3.1 | A6B35_RS09165 | -
rxn00324_c0: Glycolate:NADP+ oxidoreductase | NADP + Glycolate <-> NADPH + Glyoxalate + H+ | cytosol | 1.1.1.26, 1.1.1.79 | A6B35_RS07695 | -
rxn00512_c0: Glycolate:NAD+ oxidoreductase | NAD + Glycolate <-> NADH + Glyoxalate + H+ | cytosol | 1.1.1.26, 1.1.1.29, 1.1.99.14 | A6B35_RS07695 | -
rxn05734_c0: aldehyde dehydrogenase (glyoxylate, NAD) | H2O + NAD + Glyoxalate <-> NADH + 2 H+ + Oxalate | cytosol | - | A6B35_RS06235 and A6B35_RS31565 and A6B35_RS24940 and A6B35_RS01725 and A6B35_RS09835 and A6B35_RS10645 and A6B35_RS32665 and A6B35_RS24635 and A6B35_RS23795 and A6B35_RS11395 and A6B35_RS30640 and A6B35_RS24425 and A6B35_RS31715 and A6B35_RS28220 and A6B35_RS25620 and A6B35_RS16815 | -
rxn00010_c0: glyoxylate carboxy-lyase (dimerizing; tartronate-semialdehyde-forming) | 2 Glyoxalate + H+ -> CO2 + Tartronate semialdehyde | cytosol | 4.1.1.47 | A6B35_RS20015 | -
rxn00328_c0: 4-hydroxy-2-oxoglutarate glyoxylate-lyase (pyruvate-forming) | 4-Hydroxy-2-oxoglutarate <-> Pyruvate + Glyoxalate | cytosol | 4.1.3.16, 4.1.3.42 | A6B35_RS27885 | -
rxn00331_c0: (3S)-3-carboxy-3-hydroxypropanoyl-CoA glyoxylate-lyase (acetyl-CoA-forming) | Malyl-CoA <-> Acetyl-CoA + Glyoxalate | cytosol | 4.1.3.24 | A6B35_RS22140 | -
rxn01453_c0: (R)-3-Hydroxybutanoyl-CoA:NADP+ oxidoreductase | NADP + (R)-3-Hydroxybutanoyl-CoA <-> NADPH + H+ + Acetoacetyl-CoA | cytosol | 1.1.1.36 | A6B35_RS01755 | -
rxn00006_c0: hydrogen-peroxide:hydrogen-peroxide oxidoreductase | 2 H2O2 -> 2 H2O + O2 | cytosol | 1.11.1.21, 1.11.1.6 | A6B35_RS09510 and A6B35_RS27170 | -
rxn04143_c0: tartrate dehydrogenase | NAD + Tartrate <-> NADH + H+ + Oxaloglycolate | cytosol | 1.1.1.93 | A6B35_RS24945 | -
rxn01847_c0: meso-Tartaric acid:NAD+ oxidoreductase | NAD + meso-Tartrate <-> NADH + H+ + Oxaloglycolate | cytosol | 1.1.1.93 | A6B35_RS24945 | -
rxn00691_c0: 10-Formyltetrahydrofolate amidohydrolase | H2O + 10-Formyltetrahydrofolate -> Formate + H+ + Tetrahydrofolate | cytosol | 3.5.1.10 | A6B35_RS33600 | -
rxn00371_c0: Formate:NAD+ oxidoreductase | NAD + Formate -> NADH + CO2 | cytosol | 1.17.1.9, 1.2.1.2 | A6B35_RS13820 or A6B35_RS07040 | -
rxn00980_c0: 2-Phosphoglycolate phosphohydrolase | H2O + 2-Phosphoglycolate -> Phosphate + Glycolate | cytosol | 3.1.3.18 | A6B35_RS07110 and A6B35_RS19165 and A6B35_RS11965 | -
rxn00333_c0: Glycolate:oxygen 2-oxidoreductase | O2 + Glycolate -> H2O2 + Glyoxalate | cytosol | 1.1.3.15 | A6B35_RS09395 | -
rxn00979_c0: glycolaldehyde:NAD+ oxidoreductase | H2O + NAD + Glycolaldehyde -> NADH + 2 H+ + Glycolate | cytosol | 1.2.1.21 | - | -

Genes: A6B35_RS25715, A6B35_RS25595, A6B35_RS28120, A6B35_RS24270, A6B35_RS19015, A6B35_RS20005, A6B35_RS09165, A6B35_RS07695, A6B35_RS20010, A6B35_RS26470, A6B35_RS01755, A6B35_RS06235, A6B35_RS31565, A6B35_RS24940, A6B35_RS01725, A6B35_RS09835, A6B35_RS10645, A6B35_RS32665, A6B35_RS24635, A6B35_RS23795, A6B35_RS11395, A6B35_RS30640, A6B35_RS24425, A6B35_RS31715, A6B35_RS28220, A6B35_RS25620, A6B35_RS16815, A6B35_RS09510, A6B35_RS27170, A6B35_RS20015, A6B35_RS24945, A6B35_RS09395, A6B35_RS27885, A6B35_RS33600, A6B35_RS13820, A6B35_RS07040, A6B35_RS07110, A6B35_RS19165, A6B35_RS11965, A6B35_RS22140